Pathway: Dioxin degradation - Streptomyces niveus
KEGG pathway snw00621
Organism: Streptomyces niveus (Prokaryotes > Bacteria > Actinomycetota > Streptomyces)
Derived from the reference map by orthology, which does not show that the pathway is active here.
Class: Metabolism > Xenobiotics biodegradation and metabolism

Reactions:
  2-Hydroxy-2,4-pentadienoate => 4-Hydroxy-2-oxopentanoate. 2-Hydroxy-2,4-pentadienoate + H2O <=> 4-Hydroxy-2-oxopentanoate (R02601, EC 4.2.1.80). Catalysed by 2-keto-4-pentenoate hydratase: BBN63_32965.
  4-Hydroxy-2-oxopentanoate => Pyruvate + Acetaldehyde. Acetaldehyde + Pyruvate <=> 4-Hydroxy-2-oxopentanoate (R00750, EC 4.1.3.39). Catalysed by 4-hydroxy 2-oxovalerate aldolase: BBN63_32955.
